Pyruvate fermentation to lactate in Rothia aeria F0474

Class: Fermentation. Proteins placed by automatic annotation (unreviewed entries).

Sub-pathway: (S)-lactate from pyruvate
Step 1 of 1: L-lactate dehydrogenase (EC 1.1.1.27). Genes: ldh (HMPREF1324_0812, I0UW26)
  (S)-lactate + NAD(+) = pyruvate + NADH + H(+) [RHEA:23444]
